A KEGG organism pathway
Organism: Enterococcus sp. SB12 (Prokaryotes > Bacteria > Bacilli > Enterococcus)
The steps and any description are KEGG's general ones. This genome's genes are matched to them by orthology.
Only part of this genome's gene assignments is listed here.

Reactions:
  Ammonia => L-Glutamine. ATP + L-Glutamate + Ammonia <=> ADP + Orthophosphate + L-Glutamine (R00253, EC 6.3.1.2). Catalysed by glutamine synthetase: glnA (RBL01_009410).
  L-Glutamate <=> Ammonia. L-Glutamate + NADP+ + H2O <=> 2-Oxoglutarate + Ammonia + NADPH + H+ (R00248, EC 1.4.1.4). Catalysed by glutamate dehydrogenase (NADP+): gdhA (RBL01_004540).

The pathway described above: Nitrogen metabolism - Enterococcus sp. SB12
KEGG pathway enq00910
Class: Metabolism > Energy metabolism

The biological process of the nitrogen cycle is a complex interplay among different microorganisms catalyzing different reactions, where nitrogen is found in various oxidation states ranging from +5 in nitrate to -3 in ammonia. The core nitrogen cycle involves four reduction pathways and two oxidation pathways. Nitrogen fixation is the process of reducing atmospheric molecular nitrogen to ammonia, a biologically useful reduced form incorporated into amino acids and other vital compounds. The ability of fixing atmospheric nitrogen by the nitrogenase enzyme complex is present in restricted prokaryotes (diazotrophs). The other reduction pathways are assimilatory nitrate reduction and dissimilatory nitrate reduction both for conversion to ammonia, and denitrification. Denitrification is a respiration in which nitrate or nitrite is reduced as a terminal electron acceptor under low oxygen or anoxic conditions, producing gaseous nitrogen compounds (N2, NO and N2O) to the atmosphere. The two oxidation pathways are nitrification and anaerobic ammonium oxidation (anammox). Nitrification is the oxidation of ammonia (NH3) with oxygen into nitrite followed by the oxidation of nitrite into nitrate. The first step is performed by ammonia-oxidizing microorganisms (e.g., Nitrosomonas and Nitrosococcus) and the second step by nitrite-oxidizing microorganisms (e.g., Nitrobacter). Anammox is a biochemical process of oxidizing ammonium (NH4+) into dinitrogen gas (N2) using nitrite as an electron acceptor. It occurs in the anammoxosome, a membrane bound compartment inside the cytoplasm, of anammox bacteria (e.g., Planctomycetes).
